Pectin degradation in Saccharothrix syringae

Class: Glycan metabolism. Proteins placed by automatic annotation (unreviewed entries).

Sub-pathway: 2-dehydro-3-deoxy-D-gluconate from pectin
Step 1 of 5: pectinesterase (EC 3.1.1.11). Genes: EKG83_20335 (A0A5Q0H1C1)
  [(1->4)-alpha-D-galacturonosyl methyl ester](n) + n H2O = [(1->4)-alpha-D-galacturonosyl](n) + n methanol + n H(+) [RHEA:22380]
Step 4 of 5: 5-dehydro-4-deoxy-D-glucuronate isomerase (EC 5.3.1.17). Genes: kduI (EKG83_29725, A0A5Q0H459)
  5-dehydro-4-deoxy-D-glucuronate = 3-deoxy-D-glycero-2,5-hexodiulosonate [RHEA:23896]
